Organism: Humulus lupulus var. lupulus

Inferred computationally, by protein orthology, from the curated rice pathway; names of forms and residue numbers follow that pathway's proteins.

Steps (the source gives no order; links and order are inferred where one step's product is used by another):

Step 1. SnRK2 + ATP => phospho-SnRK2 + ADP
Equation: ATP + Homologues of SnRK2-like → ADP + Homologues of phospho-SnRK2 like
Takes place in: cytosol
Catalysed by: Homologues of SnRK2-like, protein kinase activity
Where:
  Homologues of SnRK2-like = any of HUMLU_pri_000923F.g23.t1, HUMLU_pri_003773F.g14.t2, HUMLU_pri_000997F.g2.t1, HUMLU_pri_002384F.g7.t2
  Homologues of phospho-SnRK2 like = any of phospho-HUMLU_pri_000923F.g23.t1, phospho-HUMLU_pri_003773F.g14.t2, phospho-HUMLU_pri_000997F.g2.t1, phospho-HUMLU_pri_002384F.g7.t2
  phospho-HUMLU_pri_000923F.g23.t1: with phosphorylated residue
  phospho-HUMLU_pri_003773F.g14.t2: with phosphorylated residue
  phospho-HUMLU_pri_000997F.g2.t1: with phosphorylated residue
  phospho-HUMLU_pri_002384F.g7.t2: with phosphorylated residue
Followed by: step 3

Step 2. CPK6-like + 6 Ca++ -> activated CPK6-like
Equation: 4 Ca2+ + Homologues of CPK6 like → Activated CPK6 like
Takes place in: cytosol
Negative regulators: Homologues of PP2C-like
Where:
  Homologues of CPK6 like = any of HUMLU_pri_007347F.g9.t1, HUMLU_pri_001664F.g19.t1, HUMLU_pri_003158F.g3.t4, HUMLU_pri_007194F.g5.t2, HUMLU_pri_000739F.g30.t1, HUMLU_pri_000412F.g4.t1, HUMLU_pri_004516F.g19.t2, HUMLU_pri_006817F.g9.t1
  Activated CPK6 like = complex of 4 Ca2+, Homologues of CPK6 like
  Homologues of PP2C-like = any of HUMLU_pri_002685F.g10.t1, HUMLU_pri_000568F.g51.t2, HUMLU_pri_002831F.g27.t1, HUMLU_pri_000270F.g6.t1, HUMLU_pri_003113F.g15.t1
Followed by: step 3

Step 3. SLAC1-like + ATP => phospho-SLAC1-like + ATP
Equation: ATP [cytosol] + Homologues of SLAC1-like [plasma membrane] → ADP [cytosol] + Homologues of phospho-SLAC1-like [plasma membrane]
Catalysed by: Homologues of phospho-SnRK2 like [cytosol], protein kinase activity
Positive regulators: Activated CPK6 like [cytosol]
Where:
  Homologues of SLAC1-like = any of HUMLU_pri_005772F.g14.t1, HUMLU_pri_003328F.g2.t1, HUMLU_pri_006274F.g8.t1
  Homologues of phospho-SLAC1-like = any of phospho-HUMLU_pri_005772F.g14.t1, phospho-HUMLU_pri_003328F.g2.t1, phospho-HUMLU_pri_006274F.g8.t1
  phospho-HUMLU_pri_005772F.g14.t1: with phosphorylated residue
  phospho-HUMLU_pri_003328F.g2.t1: with phosphorylated residue
  phospho-HUMLU_pri_006274F.g8.t1: with phosphorylated residue

Step 4. PP2C and SAPK8 form an PP2C:SAPK8 complex
Equation: Homologues of PP2C-like + Homologues of SnRK2-like → PP2C:SnRK2 heterodimer
Takes place in: cytosol
Where:
  PP2C:SnRK2 heterodimer = complex of Homologues of PP2C-like, Homologues of SnRK2-like

Step 5. KAT1-like + ATP -> phospho-KAT1-like + ADP
Equation: HUMLU_pri_001476F.g24.t1 [plasma membrane] + ATP [cytosol] → ADP [cytosol] + phospho-HUMLU_pri_001476F.g24.t1 [plasma membrane]
Where:
  phospho-HUMLU_pri_001476F.g24.t1: with phosphorylated residue

Genes (21): HUMLU_pri_000270F.g6.t1, HUMLU_pri_000412F.g4.t1, HUMLU_pri_000568F.g51.t2, HUMLU_pri_000739F.g30.t1, HUMLU_pri_000923F.g23.t1, HUMLU_pri_000997F.g2.t1, HUMLU_pri_001476F.g24.t1, HUMLU_pri_001664F.g19.t1, HUMLU_pri_002384F.g7.t2, HUMLU_pri_002685F.g10.t1, HUMLU_pri_002831F.g27.t1, HUMLU_pri_003113F.g15.t1, HUMLU_pri_003158F.g3.t4, HUMLU_pri_003328F.g2.t1, HUMLU_pri_003773F.g14.t2, HUMLU_pri_004516F.g19.t2, HUMLU_pri_005772F.g14.t1, HUMLU_pri_006274F.g8.t1, HUMLU_pri_006817F.g9.t1, HUMLU_pri_007194F.g5.t2, HUMLU_pri_007347F.g9.t1

Pathway: Abscisic acid (ABA) mediated signaling
Plant Reactome R-HLP-3899351; GO: abscisic acid-activated signaling pathway (GO:0009738)

Parent pathway: ABA biosynthesis and mediated signaling; Response to Drought; HSFA7/ HSFA6B-regulatory network-induced by drought and ABA.; Response to salinity